L-methionine biosynthesis via de novo pathway in Holdemanella porci

Class: Amino-acid biosynthesis. Proteins placed by automatic annotation (unreviewed entries).

Sub-pathway: L-homoserine from L-aspartate
Step 1 of 3: aspartate kinase (EC 2.7.2.4). Genes: FYJ55_05185 (A0A6N7VER6), FYJ55_02270 (A0A6N7VFU0)
  L-aspartate + ATP = 4-phospho-L-aspartate + ADP [RHEA:23776]
Step 2 of 3: aspartate-semialdehyde dehydrogenase (EC 1.2.1.11). Genes: asd (FYJ55_05190, A0A6N7VHB9)
  L-aspartate 4-semialdehyde + phosphate + NADP(+) = 4-phospho-L-aspartate + NADPH + H(+) [RHEA:24284]
Step 3 of 3: homoserine dehydrogenase (EC 1.1.1.3). Genes: FYJ55_05180 (A0A6N7V2C6)
  L-homoserine + NADP(+) = L-aspartate 4-semialdehyde + NADPH + H(+) [RHEA:15761]

Sub-pathway: O-acetyl-L-homoserine from L-homoserine
Step 1 of 1: homoserine O-acetyltransferase (EC 2.3.1.31). Genes: metAA (FYJ55_03250, A0A6N7VFZ1)
  L-homoserine + acetyl-CoA = O-acetyl-L-homoserine + CoA [RHEA:13701]
